Butanoate metabolism in Anaerococcus hydrogenalis ACS 025 V Sch4
Subsystem of AGORA2 Anaerococcus hydrogenalis ACS 025 V Sch4, a genome-scale metabolic model of Anaerococcus hydrogenalis ACS 025 V Sch4, version 2.01. It holds 5 reactions and 6 genes.

reaction | equation | compartment | EC | gene rule | PMID
PHPB2i: acetoacetyl-CoA reductase reversible | Acetoacetyl-CoA + H+ + NADPH -> (S)-3-hydroxybutanoyl-CoA(4-) + NADP+ | cytosol | - | (HMPREF9246_RS04510 or WP_004818241.1 or CJ192_RS00115 or HMPREF9246_RS08645 or HMPREF9246_RS08115 or WP_004818501.1) or (HMPREF9246_RS08115 or HMPREF9246_RS08645 or WP_004818241.1 or CJ192_RS00115 or HMPREF9246_RS04510 or WP_004818501.1) | -
3HBCOAE: (S)-3-Hydroxybutanoyl-coa[c] 3-epimerase | (S)-3-hydroxybutanoyl-CoA(4-) <-> (R)-3-hydroxybutanoyl-CoA(4-) | cytosol | 5.1.2.3 | - | -
BTCOAACCOAT: Butyryl-CoA:acetate CoA-transferase | Acetate + Butanoyl-CoA -> Acetyl-CoA + Butyrate | cytosol | 2.8.3.8 | - | -
BTCOADH: Conversion of crotonoyl-CoA to butyryl-CoA by Bcd-Etf complex | crotonoyl-CoA(4-) + Oxidized ferredoxin + 2 H+ + 2 NADH <-> Butanoyl-CoA + Reduced ferredoxin + 2 NAD+ | cytosol | - | - | -
FDNADOX_H: Ferredoxin:NAD oxidoreductase, generating a proton motive force | Reduced ferredoxin [cytosol] + NAD+ [cytosol] <-> Oxidized ferredoxin [cytosol] + H+ [extracellular space] + NADH [cytosol] | several | 1.18.1.3 | - | -